FMN biosynthesis in Waltera intestinalis

Class: Cofactor biosynthesis. Proteins placed by automatic annotation (unreviewed entries).

Sub-pathway: FMN from riboflavin (ATP route)
Step 1 of 1: riboflavin kinase (EC 2.7.1.26); FAD synthase (EC 2.7.7.2). Genes: FYJ59_05195 (A0A6L5YHC9)
  riboflavin + ATP = FMN + ADP + H(+) [RHEA:14357]
  FMN + ATP + H(+) = FAD + diphosphate [RHEA:17237]
